Organism: Spirodela polyrhiza
Source: MapMan bin assignment (PLAZA 5.0)

Synthase (1):
Spipo0G0113900

Synthase (1):
Spipo11G0028700

MapMan bin: Carbohydrate metabolism > nucleotide sugar biosynthesis > nucleotide rhamnose biosynthesis
Identifier: 3.13.6
Parent bin: Carbohydrate metabolism > nucleotide sugar biosynthesis
Child terms with annotated genes: Carbohydrate metabolism > nucleotide sugar biosynthesis > nucleotide rhamnose biosynthesis > UDP-L-rhamnose synthase (RHM) (1); Carbohydrate metabolism > nucleotide sugar biosynthesis > nucleotide rhamnose biosynthesis > dTDP-rhamnose synthase (NRS-ER) (1)
